Glycine, serine and threonine metabolism - Xenorhabdus griffiniae
KEGG pathway xgr00260
Organism: Xenorhabdus griffiniae (Prokaryotes > Bacteria > Enterobacteria > Xenorhabdus)
Derived from the reference map by orthology, which does not show that the pathway is active here.
Only part of this genome's gene assignments is listed here.
Class: Metabolism > Amino acid metabolism

Serine biosynthesis, glycerate-3P => serine (module M00020, complete in this genome):
1) 3-Phospho-D-glycerate <=> 3-Phosphonooxypyruvate. 3-Phospho-D-glycerate + NAD+ <=> 3-Phosphonooxypyruvate + NADH + H+ (R01513, EC 1.1.1.95). Catalysed by D-3-phosphoglycerate dehydrogenase / 2-oxoglutarate reductase: serA (QL128_04620).
2) 3-Phosphonooxypyruvate <=> O-Phospho-L-serine. O-Phospho-L-serine + 2-Oxoglutarate <=> 3-Phosphonooxypyruvate + L-Glutamate (R04173, EC 2.6.1.52). Catalysed by phosphoserine aminotransferase: serC (QL128_12660).
3) O-Phospho-L-serine => L-Serine. O-Phospho-L-serine + H2O <=> L-Serine + Orthophosphate (R00582, EC 3.1.3.3). Catalysed by phosphoserine phosphatase: serB (QL128_17355).

Betaine biosynthesis, choline => betaine (module M00555, complete in this genome):
1) Choline => Betaine aldehyde. Choline + Acceptor <=> Betaine aldehyde + Reduced acceptor (R01025, EC 1.1.99.1). Catalysed by choline dehydrogenase: betA (QL128_14395).
2) Betaine aldehyde => Betaine. Betaine aldehyde + NAD+ + H2O <=> Betaine + NADH + 2 H+ (R02565, EC 1.2.1.8). Catalysed by betaine-aldehyde dehydrogenase: QL128_10170, betB (QL128_14390). Alternatively: Betaine aldehyde + NADP+ + H2O <=> Betaine + NADPH + 2 H+ (R02566, EC 1.2.1.8). Catalysed by betaine-aldehyde dehydrogenase: QL128_10170, betB.

Glycine cleavage system (module M00621, complete in this genome):
1) Glycine + Lipoylprotein <=> [Protein]-S8-aminomethyldihydrolipoyllysine + CO2 (R03425, EC 1.4.4.2). Catalysed by glycine cleavage system P protein (glycine dehydrogenase): gcvP (QL128_04670).
2) [Protein]-S8-aminomethyldihydrolipoyllysine + Tetrahydrofolate <=> Dihydrolipoylprotein + 5,10-Methylenetetrahydrofolate + Ammonia (R04125, EC 2.1.2.10). Catalysed by glycine cleavage system T protein (aminomethyltransferase): gcvT (QL128_04660).
3) Dihydrolipoylprotein => Lipoylprotein. Dihydrolipoylprotein + NAD+ <=> Lipoylprotein + NADH + H+ (R03815, EC 1.8.1.4). Catalysed by dihydrolipoyl dehydrogenase: lpdA (QL128_04545).
4) From the substrate of step 2: Glycine + Tetrahydrofolate => Ammonia + 5,10-Methylenetetrahydrofolate. Glycine + Tetrahydrofolate + NAD+ <=> 5,10-Methylenetetrahydrofolate + Ammonia + CO2 + NADH + H+ (R01221, EC 1.4.1.27). Catalysed by glycine cleavage system P protein (glycine dehydrogenase): gcvP; dihydrolipoyl dehydrogenase: lpdA; glycine cleavage system T protein (aminomethyltransferase): gcvT; glycine cleavage system H protein: gcvH (QL128_04665).

Cysteine biosynthesis, homocysteine + serine => cysteine (module M00338, complete in this genome):
1) L-Serine + L-Homocysteine => L-Cystathionine. L-Serine + L-Homocysteine <=> L-Cystathionine + H2O (R01290, EC 4.2.1.22). Catalysed by cystathionine beta-synthase: QL128_04130.
2) L-Cystathionine <=> L-Cysteine. L-Cystathionine + H2O <=> L-Cysteine + Ammonia + 2-Oxobutanoate (R01001, EC 4.4.1.1). Catalysed by cystathionine gamma-lyase: QL128_04125, QL128_18865.

Threonine biosynthesis, aspartate => homoserine => threonine (module M00018, partly present):
1) L-Aspartate => 4-Phospho-L-aspartate. ATP + L-Aspartate <=> ADP + 4-Phospho-L-aspartate (R00480, EC 2.7.2.4). Catalysed by aspartate kinase: lysC (QL128_03375); bifunctional aspartokinase / homoserine dehydrogenase 1: thrA (QL128_17425); bifunctional aspartokinase / homoserine dehydrogenase 2: QL128_20290.
2) 4-Phospho-L-aspartate => L-Aspartate 4-semialdehyde. Reaction R02291.
3) L-Aspartate 4-semialdehyde <=> L-Homoserine. L-Homoserine + NAD+ <=> L-Aspartate 4-semialdehyde + NADH + H+ (R01773, EC 1.1.1.3). Catalysed by bifunctional aspartokinase / homoserine dehydrogenase 1: thrA; bifunctional aspartokinase / homoserine dehydrogenase 2: QL128_20290. Alternatively: L-Homoserine + NADP+ <=> L-Aspartate 4-semialdehyde + NADPH + H+ (R01775, EC 1.1.1.3). Catalysed by bifunctional aspartokinase / homoserine dehydrogenase 1: thrA; bifunctional aspartokinase / homoserine dehydrogenase 2: QL128_20290.
4) L-Homoserine => O-Phospho-L-homoserine. ATP + L-Homoserine <=> ADP + O-Phospho-L-homoserine (R01771, EC 2.7.1.39). Catalysed by homoserine kinase: thrB (QL128_17430).
5) O-Phospho-L-homoserine => L-Threonine. O-Phospho-L-homoserine + H2O <=> L-Threonine + Orthophosphate (R01466, EC 4.2.3.1). Catalysed by threonine synthase: thrC (QL128_17435).

Further reactions:
- Glycine <=> L-Serine. 5,10-Methylenetetrahydrofolate + Glycine + H2O <=> Tetrahydrofolate + L-Serine (R00945, EC 2.1.2.1). Catalysed by glycine hydroxymethyltransferase: glyA (QL128_06415).
- L-Serine => Pyruvate. L-Serine <=> Pyruvate + Ammonia (R00220, EC 4.3.1.17, 4.3.1.19). Catalysed by L-serine dehydratase: QL128_08175; threonine dehydratase: ilvA (QL128_19760).
- Glycine <=> L-2-Amino-3-oxobutanoic acid. Acetyl-CoA + Glycine <=> CoA + L-2-Amino-3-oxobutanoic acid (R00371, EC 2.3.1.29). Catalysed by glycine C-acetyltransferase: kbl (QL128_20585).
- Glycine => Guanidinoacetate. L-Arginine + Glycine <=> L-Ornithine + Guanidinoacetate (R00565, EC 2.1.4.1). Catalysed by glycine amidinotransferase: QL128_10505, QL128_18180.
- L-Allothreonine => L-2-Amino-3-oxobutanoic acid. L-Allothreonine + NADP+ <=> L-2-Amino-3-oxobutanoic acid + NADPH + H+ (R10851, EC 1.1.1.381). Catalysed by 3-hydroxy acid dehydrogenase / malonic semialdehyde reductase: ydfG (QL128_10140).
- L-Threonine => 2-Oxobutanoate. L-Threonine <=> 2-Oxobutanoate + Ammonia (R00996, EC 4.3.1.19). Catalysed by threonine dehydratase: ilvA.
- L-Threonine => L-2-Amino-3-oxobutanoic acid. L-Threonine + NAD+ <=> L-2-Amino-3-oxobutanoic acid + NADH + H+ (R01465, EC 1.1.1.103). Catalysed by threonine 3-dehydrogenase: tdh (QL128_20580).
- L-Serine <=> D-Serine (R00589, EC 5.1.1.10). Catalysed by amino-acid racemase: QL128_11075; amino-acid racemase: alr (QL128_02345).
- L-Serine => L-Cysteine. L-Serine + Hydrogen sulfide <=> L-Cysteine + H2O (R00891, EC 4.2.1.22). Catalysed by cystathionine beta-synthase: QL128_04130.
- L-Serine => Phosphatidylserine. CDP-diacylglycerol + L-Serine <=> CMP + Phosphatidylserine (R01800, EC 2.7.8.8). Catalysed by CDP-diacylglycerol---serine O-phosphatidyltransferase: pssA (QL128_14165).
- L-Serine => L-Tryptophan. L-Serine + Indoleglycerol phosphate <=> L-Tryptophan + D-Glyceraldehyde 3-phosphate + H2O (R02722, EC 4.2.1.20). Catalysed by tryptophan synthase alpha chain: trpA (QL128_09910); tryptophan synthase beta chain: trpB (QL128_09915).
- D-Glycerate <=> Hydroxypyruvate. D-Glycerate + NAD+ <=> Hydroxypyruvate + NADH + H+ (R01388, EC 1.1.1.81). Catalysed by glyoxylate/hydroxypyruvate reductase: ghrA (QL128_11005).
- D-Glycerate <=> Hydroxypyruvate. D-Glycerate + NADP+ <=> Hydroxypyruvate + NADPH + H+ (R01392, EC 1.1.1.79, 1.1.1.81). Catalysed by glyoxylate/hydroxypyruvate reductase: ghrA.
- D-Glycerate => 2-Phospho-D-glycerate. D-Glycerate + ATP <=> 2-Phospho-D-glycerate + ADP (R08572, EC 2.7.1.165). Catalysed by glycerate 2-kinase: QL128_02065.
- 2-Phospho-D-glycerate <=> 3-Phospho-D-glycerate (R01518, EC 5.4.2.11). Catalysed by 2,3-bisphosphoglycerate-dependent phosphoglycerate mutase: gpmA (QL128_13275); 2,3-bisphosphoglycerate-dependent phosphoglycerate mutase: gpmB (QL128_17405).

Modules complete in this genome:
- Serine biosynthesis, glycerate-3P => serine (M00020)
- Cysteine biosynthesis, homocysteine + serine => cysteine (M00338)
- Betaine biosynthesis, choline => betaine (M00555)
- Glycine cleavage system (M00621)
